beta-Lactam resistance - Crassaminicella indica
KEGG pathway cras01501
Organism: Crassaminicella indica (Prokaryotes > Bacteria > Clostridia > Crassaminicella)
Projected from a reference pathway through KEGG orthologs, so not all of it need apply to this organism.
Class: Human Diseases > Drug resistance: antimicrobial

Interactions and regulation (reference wiring, genes placed by orthology)
  Key: -> activation, -| inhibition, => induced expression, =| repressed expression, --- binding, -+- dissociation, ..> indirect effect, -/- lost interaction, ... state change.
  beta-Lactam antibiotics -| KVH43_00220 [mrcA]; KVH43_10350 [mrdA]; the complex of KVH43_03505 [acrB]/KVH43_09655 [acrB] + KVH43_03510 [acrA]/KVH43_09660 [acrA]
  beta-Lactam antibiotics -> KVH43_01800 [oppA] group (KVH43_01800 [oppA], KVH43_01825 [oppA], KVH43_01820 [oppB], KVH43_01815 [oppC], KVH43_01810 [oppD], KVH43_01805 [oppF]) (indirect effect)

Genes
  KVH43_01800: peptide ABC transporter substrate-binding protein [K15580]
  KVH43_01825: peptide ABC transporter substrate-binding protein [K15580]
  KVH43_01820: ABC transporter permease [K15581]
  KVH43_01815: ABC transporter permease [K15582]
  KVH43_01810: ABC transporter ATP-binding protein [K15583]
  KVH43_01805: dipeptide ABC transporter ATP-binding protein [K10823]
  KVH43_03510: efflux RND transporter periplasmic adaptor subunit [K03585]
  KVH43_09660: efflux RND transporter periplasmic adaptor subunit [K03585]
  KVH43_03505: efflux RND transporter permease subunit [K18138]
  KVH43_09655: efflux RND transporter permease subunit [K18138]
  KVH43_00220: PBP1A family penicillin-binding protein [K05366; EC 2.4.99.28, 3.4.16.4]
  KVH43_10350: penicillin-binding protein [K05515; EC 3.4.16.4]
